L-valine biosynthesis in Solimonas aquatica

Class: Amino-acid biosynthesis. Proteins placed by automatic annotation (unreviewed entries).

Sub-pathway: L-valine from pyruvate
Step 1 of 4: acetolactate synthase (EC 2.2.1.6). Genes: SAMN04488038_10947 (A0A1H9HVA3), SAMN04488038_10948 (A0A1H9HVL2), SAMN04488038_11558 (A0A1H9L968)
  2 pyruvate + H(+) = (2S)-2-acetolactate + CO2 [RHEA:25249]
Step 2 of 4: ketol-acid reductoisomerase (NADP(+)) (EC 1.1.1.86); ketol-acid reductoisomerase [NAD(P)(+)] (EC 1.1.1.383). Genes: ilvC (SAMN04488038_10946, A0A1H9HV72)
  (2R)-2,3-dihydroxy-3-methylbutanoate + NADP(+) = (2S)-2-acetolactate + NADPH + H(+) [RHEA:22068]
  (2R,3R)-2,3-dihydroxy-3-methylpentanoate + NADP(+) = (S)-2-ethyl-2-hydroxy-3-oxobutanoate + NADPH + H(+) [RHEA:13493]
Step 3 of 4: dihydroxy-acid dehydratase (EC 4.2.1.9). Genes: ilvD (SAMN04488038_11762, A0A1H9LUL8)
  (2R,3R)-2,3-dihydroxy-3-methylpentanoate = (S)-3-methyl-2-oxopentanoate + H2O [RHEA:27694]
  (2R)-2,3-dihydroxy-3-methylbutanoate = 3-methyl-2-oxobutanoate + H2O [RHEA:24809]
Step 4 of 4: branched-chain-amino-acid transaminase (EC 2.6.1.42). Genes: ilvE (SAMN04488038_103108, A0A1H9CMU5)
  L-leucine + 2-oxoglutarate = 4-methyl-2-oxopentanoate + L-glutamate [RHEA:18321]
  L-valine + 2-oxoglutarate = 3-methyl-2-oxobutanoate + L-glutamate [RHEA:24813]
  L-isoleucine + 2-oxoglutarate = (S)-3-methyl-2-oxopentanoate + L-glutamate [RHEA:24801]
Step 4 of 4: branched-chain-amino-acid transaminase (EC 2.6.1.42). Genes: SAMN04488038_11557 (A0A1H9L7Y1)
  L-isoleucine + 2-oxoglutarate = (S)-3-methyl-2-oxopentanoate + L-glutamate [RHEA:24801]
  L-leucine + 2-oxoglutarate = 4-methyl-2-oxopentanoate + L-glutamate [RHEA:18321]
  L-valine + 2-oxoglutarate = 3-methyl-2-oxobutanoate + L-glutamate [RHEA:24813]
